Peptidoglycan recycling in Actinocatenispora sera

Class: Cell wall biogenesis. Proteins placed by automatic annotation (unreviewed entries).

Member: anhydro-N-acetylmuramic acid kinase (EC 2.7.1.170). Genes: anmK (Asera_40010, A0A810L3D7)
  1,6-anhydro-N-acetyl-beta-muramate + ATP + H2O = N-acetyl-D-muramate 6-phosphate + ADP + H(+) [RHEA:24952]
